L-threonine biosynthesis in Tricholomella constricta

Class: Amino-acid biosynthesis. Proteins placed by automatic annotation (unreviewed entries).

Sub-pathway: L-threonine from L-aspartate
Step 2 of 5: aspartate-semialdehyde dehydrogenase (EC 1.2.1.11). Genes: D9615_000784 (A0A8H5HR67)
  L-aspartate 4-semialdehyde + phosphate + NADP(+) = 4-phospho-L-aspartate + NADPH + H(+) [RHEA:24284]
Step 3 of 5: homoserine dehydrogenase (EC 1.1.1.3). Genes: D9615_005926 (A0A8H5H928)
  L-homoserine + NADP(+) = L-aspartate 4-semialdehyde + NADPH + H(+) [RHEA:15761]
Step 4 of 5: homoserine kinase (EC 2.7.1.39). Genes: D9615_006373 (A0A8H5H5W2)
  L-homoserine + ATP = O-phospho-L-homoserine + ADP + H(+) [RHEA:13985]

Not placed at a step:
Other members. Genes: D9615_006708 (A0A8H5M217)
